Pathway: Quorum sensing - Kovacikia minuta
KEGG pathway kov02024
Organism: Kovacikia minuta (Prokaryotes > Bacteria > Cyanobacteriota > Kovacikia)
The steps and any description are KEGG's general ones. This genome's genes are matched to them by orthology.
Class: Cellular Processes > Cellular community - prokaryotes

## Genes
- K9N68_31990: RNA chaperone Hfq [K03666]
- K9N68_07390: anthranilate synthase component I family protein [K01657; EC 4.1.3.27]
- K9N68_05435: aminodeoxychorismate/anthranilate synthase component II [K01658; EC 4.1.3.27]
- K9N68_15615: glycosyltransferase family 2 protein [K12990; EC 2.4.1.-]
- K9N68_33290: 3-deoxy-7-phosphoheptulonate synthase [K01626; EC 2.5.1.54]
- K9N68_22030: PhzF family phenazine biosynthesis protein [K06998; EC 5.3.3.17]
- K9N68_14575: extracellular solute-binding protein [K02055]
- K9N68_19340: extracellular solute-binding protein [K02055]
- K9N68_14560: ABC transporter permease [K02053]
- K9N68_14565: ABC transporter permease [K02054]
- K9N68_14580: ABC transporter ATP-binding protein [K02052]
- K9N68_26465: ABC transporter substrate-binding protein [K01999]
- K9N68_26470: ABC transporter substrate-binding protein [K01999]
- K9N68_08635: branched-chain amino acid ABC transporter permease [K01997]
- K9N68_29465: branched-chain amino acid ABC transporter permease [K01998]
- K9N68_29475: ABC transporter ATP-binding protein [K01995]
- K9N68_04295: AMP-binding protein [K01897; EC 6.2.1.3]
- K9N68_05595: Crp/Fnr family transcriptional regulator [K10914]
- K9N68_17090: Crp/Fnr family transcriptional regulator [K10914]
- ribD (K9N68_15960): bifunctional diaminohydroxyphosphoribosylaminopyrimidine deaminase/5-amino-6-(5-phosphoribosylamino)uracil reductase RibD [K11752; EC 3.5.4.26, 1.1.1.193]
- K9N68_36450: DMT family transporter [K09936]
- K9N68_17955: ABC transporter substrate-binding protein [K02035]
- K9N68_20305: ABC transporter substrate-binding protein [K02035]
- K9N68_20310: ABC transporter substrate-binding protein [K02035]
- K9N68_25675: ABC transporter substrate-binding protein [K02035]
- K9N68_16435: ABC transporter permease [K02033]
- K9N68_23055: ABC transporter permease [K02033]
- K9N68_25535: ABC transporter permease [K02033]
- K9N68_13620: ABC transporter permease [K02034]
- K9N68_23060: ABC transporter permease [K02034]
- K9N68_07650: ABC transporter ATP-binding protein [K02031]
- K9N68_12410: ABC transporter ATP-binding protein [K02031]
- yidC (K9N68_24450): membrane protein insertase YidC [K03217]
- K9N68_07545: S8 family peptidase [K14645; EC 3.4.21.-]
- secE (K9N68_06410): preprotein translocase subunit SecE [K03073]
- secG (K9N68_12495): preprotein translocase subunit SecG [K03075]
- secY (K9N68_26265): preprotein translocase subunit SecY [K03076]
- ftsY (K9N68_08235): signal recognition particle-docking protein FtsY [K03110]
